Organism: Hordeum vulgare
Source: MapMan bin assignment (PLAZA 5.0)

Genes assigned to this bin (1):
- Horvu_MOREX_3H01G347100

MapMan bin: Multi-process regulation > UPR (Unfolded Protein Response) signalling > S1P/S2P-bZIP17/28 pathway > transcription factor protease (S2P)
Identifier: 27.11.2.2
Parent bin: Multi-process regulation > UPR (Unfolded Protein Response) signalling > S1P/S2P-bZIP17/28 pathway
